MapMan bin: Cell cycle organisation > mitosis and meiosis > metaphase to anaphase transition > Anaphase-Promoting Complex/Cyclosome (APC/C)-dependent ubiquitination > APC/C E3 ubiquitin protein ligase complex
Species: Ananas comosus
Database: MapMan bin assignment (PLAZA 5.0)
Identifier: 13.3.3.1.1
Parent bin: Cell cycle organisation > mitosis and meiosis > metaphase to anaphase transition > Anaphase-Promoting Complex/Cyclosome (APC/C)-dependent ubiquitination
Child terms with annotated genes: Cell cycle organisation > mitosis and meiosis > metaphase to anaphase transition > Anaphase-Promoting Complex/Cyclosome (APC/C)-dependent ubiquitination > APC/C E3 ubiquitin protein ligase complex > platform subcomplex (3); Cell cycle organisation > mitosis and meiosis > metaphase to anaphase transition > Anaphase-Promoting Complex/Cyclosome (APC/C)-dependent ubiquitination > APC/C E3 ubiquitin protein ligase complex > arc lamp subcomplex (4); Cell cycle organisation > mitosis and meiosis > metaphase to anaphase transition > Anaphase-Promoting Complex/Cyclosome (APC/C)-dependent ubiquitination > APC/C E3 ubiquitin protein ligase complex > catalytic core subcomplex (3)

Cell cycle organisation > mitosis and meiosis > metaphase to anaphase transition > Anaphase-Promoting Complex/Cyclosome (APC/C)-dependent ubiquitination > APC/C E3 ubiquitin protein ligase complex > platform subcomplex (3):
Aco011063, LOC109711878, LOC109712895

Cell cycle organisation > mitosis and meiosis > metaphase to anaphase transition > Anaphase-Promoting Complex/Cyclosome (APC/C)-dependent ubiquitination > APC/C E3 ubiquitin protein ligase complex > arc lamp subcomplex (4):
Aco015691, Aco025769, LOC109707544, LOC109721816

Cell cycle organisation > mitosis and meiosis > metaphase to anaphase transition > Anaphase-Promoting Complex/Cyclosome (APC/C)-dependent ubiquitination > APC/C E3 ubiquitin protein ligase complex > catalytic core subcomplex (3):
Aco008145, LOC109723826, Aco006194
